Glutathione metabolism in Nocardioides sp. JS614
Subsystem of KBase model GCF_000015265.1, a genome-scale metabolic model of Nocardioides sp. JS614. It holds 3 reactions and 10 genes.
The model file names no subsystems; reactions are grouped by the subsystem or pathway that their identifiers have in BiGG, VMH, KEGG or MetaCyc, so a group may be only a fragment of its pathway.

reaction | equation | compartment | EC | gene rule | PMID
rxn00351_c0: gamma-L-Glutamyl-L-cysteine:glycine ligase (ADP-forming) | ATP + Glycine + gamma-Glutamylcysteine → ADP + Phosphate + GSH + H+ | cytosol | 6.3.2.3 | NOCA_RS21620 | -
rxn00350_c0: glutathione gamma-glutamylaminopeptidase | H2O + GSH ⇌ L-Glutamate + Cys-Gly | cytosol | 2.3.2.2, 3.4.19.13 | NOCA_RS23120 | -
rxn00650_c0: L-cysteinylglycine dipeptidase | H2O + Cys-Gly ⇌ Glycine + L-Cysteine | cytosol | 3.4.11.1, 3.4.11.2, 3.4.11.23 | (NOCA_RS21105 and NOCA_RS15355 and NOCA_RS11765) or (NOCA_RS13140 and NOCA_RS07520) or NOCA_RS24115 or (NOCA_RS08405 and NOCA_RS06030) | -

Genes: NOCA_RS21620, NOCA_RS21105, NOCA_RS15355, NOCA_RS11765, NOCA_RS13140, NOCA_RS07520, NOCA_RS24115, NOCA_RS08405, NOCA_RS06030, NOCA_RS23120